RNA biosynthesis > organelle machinery > RNA polymerase activities > plastid-encoded RNA polymerase (PEP) complex > regulatory co-factor components > component TAC9
Capsicum annuum, MapMan bin assignment (PLAZA 5.0)

Identifier: 15.6.1.2.3.3
Parent bin: RNA biosynthesis > organelle machinery > RNA polymerase activities > plastid-encoded RNA polymerase (PEP) complex > regulatory co-factor components

Genes assigned to this bin (1):
- CAN.G1676.8
